Organism: Huiozyma naganishii CBS 8797. Proteins placed by automatic annotation (unreviewed entries).

Sub-pathway: lanosterol from farnesyl diphosphate
Step 1 of 3: squalene synthase (EC 2.5.1.21). Genes: KNAG0K00660 (KNAG_0K00660, J7SA23)
  2 (2E,6E)-farnesyl diphosphate + NADPH + H(+) = squalene + 2 diphosphate + NADP(+) [RHEA:32295]
  2 (2E,6E)-farnesyl diphosphate + NADH + H(+) = squalene + 2 diphosphate + NAD(+) [RHEA:32299]
Step 2 of 3: squalene monooxygenase (EC 1.14.14.17). Genes: KNAG0H02660 (KNAG_0H02660, J7S9S7)
  squalene + reduced [NADPH--hemoprotein reductase] + O2 = (S)-2,3-epoxysqualene + oxidized [NADPH--hemoprotein reductase] + H2O + H(+) [RHEA:25282]

Pathway: lanosterol biosynthesis (terpene metabolism) in Huiozyma naganishii CBS 8797.
